Cell cycle organisation > DNA replication > elongation > DNA-tracking platform > PCNA sliding clamp loader complex
Musa acuminata, MapMan bin assignment (PLAZA 5.0)

Identifier: 13.2.3.4.2
Parent bin: Cell cycle organisation > DNA replication > elongation > DNA-tracking platform
Child terms with annotated genes: Cell cycle organisation > DNA replication > elongation > DNA-tracking platform > PCNA sliding clamp loader complex > component RFC1 (1); Cell cycle organisation > DNA replication > elongation > DNA-tracking platform > PCNA sliding clamp loader complex > component RFC2 (1); Cell cycle organisation > DNA replication > elongation > DNA-tracking platform > PCNA sliding clamp loader complex > component RFC3 (2); Cell cycle organisation > DNA replication > elongation > DNA-tracking platform > PCNA sliding clamp loader complex > component RFC4 (1); Cell cycle organisation > DNA replication > elongation > DNA-tracking platform > PCNA sliding clamp loader complex > component RFC5 (1)

Cell cycle organisation > DNA replication > elongation > DNA-tracking platform > PCNA sliding clamp loader complex > component RFC1 (1):
Ma04_g14690

Cell cycle organisation > DNA replication > elongation > DNA-tracking platform > PCNA sliding clamp loader complex > component RFC2 (1):
Ma04_g31400

Cell cycle organisation > DNA replication > elongation > DNA-tracking platform > PCNA sliding clamp loader complex > component RFC3 (2):
Ma05_g02710, Ma05_g02730

Cell cycle organisation > DNA replication > elongation > DNA-tracking platform > PCNA sliding clamp loader complex > component RFC4 (1):
Ma03_g19880

Cell cycle organisation > DNA replication > elongation > DNA-tracking platform > PCNA sliding clamp loader complex > component RFC5 (1):
Ma07_g12150
